Phosphatidylethanolamine biosynthesis in Microbacter margulisiae

Class: Phospholipid metabolism. Proteins placed by automatic annotation (unreviewed entries).

Sub-pathway: phosphatidylethanolamine from CDP-diacylglycerol
Step 2 of 2: phosphatidylserine decarboxylase (EC 4.1.1.65). Genes: psd (FHX64_001664, A0A7W5DR94)
  a 1,2-diacyl-sn-glycero-3-phospho-L-serine + H(+) = a 1,2-diacyl-sn-glycero-3-phosphoethanolamine + CO2 [RHEA:20828]
